# Cyanoamino acid metabolism - Rhodanobacter glycinis
KEGG pathway rgl00460
Organism: Rhodanobacter glycinis (Prokaryotes > Bacteria > other Gammaproteobacteria > Rhodanobacter)
The steps and any description are KEGG's general ones. This genome's genes are matched to them by orthology.
Only part of this genome's gene assignments is listed here.
Class: Metabolism > Metabolism of other amino acids

Reactions:
- 3-Cyano-L-alanine => gamma-Glutamyl-beta-cyanoalanine. 3-Cyano-L-alanine + L-Glutamate <=> gamma-Glutamyl-beta-cyanoalanine + H2O (R03970, EC 2.3.2.2). Catalysed by gamma-glutamyltranspeptidase / glutathione hydrolase: ggt (CS053_04170), ggt (CS053_13910).
- 3-Aminopropiononitrile => gamma-Glutamyl-beta-aminopropiononitrile. 3-Aminopropiononitrile + L-Glutamate <=> gamma-Glutamyl-beta-aminopropiononitrile + H2O (R03971, EC 2.3.2.2). Catalysed by gamma-glutamyltranspeptidase / glutathione hydrolase: ggt.
- Dhurrin => (S)-4-Hydroxymandelonitrile. Dhurrin + H2O <=> (S)-4-Hydroxymandelonitrile + beta-D-Glucose (R10035, EC 3.2.1.21). Catalysed by beta-glucosidase: CS053_17660; beta-glucosidase: CS053_01680.
- Glycine <=> L-Serine. 5,10-Methylenetetrahydrofolate + Glycine + H2O <=> Tetrahydrofolate + L-Serine (R00945, EC 2.1.2.1). Catalysed by glycine hydroxymethyltransferase: CS053_14505.
- Prunasin => Mandelonitrile. Prunasin + H2O <=> Mandelonitrile + D-Glucose (R02558, EC 3.2.1.21). Catalysed by beta-glucosidase: CS053_17660; beta-glucosidase: CS053_01680.
- Amygdalin => Prunasin. Prunasin + D-Glucose <=> Amygdalin + H2O (R02985, EC 3.2.1.21). Catalysed by beta-glucosidase: CS053_17660; beta-glucosidase: CS053_01680.
- Lotaustralin => (2R)-2-Hydroxy-2-methylbutanenitrile. Lotaustralin + H2O <=> (2R)-2-Hydroxy-2-methylbutanenitrile + beta-D-Glucose (R10039, EC 3.2.1.21). Catalysed by beta-glucosidase: CS053_17660; beta-glucosidase: CS053_01680.
- Linamarin => Acetone cyanohydrin. Linamarin + H2O <=> Acetone cyanohydrin + beta-D-Glucose (R10040, EC 3.2.1.21). Catalysed by beta-glucosidase: CS053_17660; beta-glucosidase: CS053_01680.
